Insulin secretion - Miniopterus natalensis (Natal long-fingered bat)
KEGG pathway mna04911
Organism: Miniopterus natalensis (Natal long-fingered bat) (Eukaryotes > Animals > Mammals > Chiroptera)
Projected from a reference pathway through KEGG orthologs, so not all of it need apply to this organism.
Class: Organismal Systems > Endocrine system

[Interactions and regulation (reference wiring, genes placed by orthology)]
* ATP inhibits TRPM4 and ABCC8.
* Calcium cation activates CAMK2D group (CAMK2D, CAMK2A, CAMK2B, CAMK2G).
* GCG activates GLP1R.
* GLP1R activates GNAS/107529353 [GNAS].
* GNAS/107529353 [GNAS] activates ADCY1 group (ADCY1, ADCY2, ADCY3, ADCY4, ADCY5, ADCY6, ADCY7, ADCY8, ADCY9).
* ADCY1 group activates 3',5'-Cyclic AMP.
* 3',5'-Cyclic AMP activates PRKACB/PRKACA and RAPGEF4.
* PRKACB/PRKACA activates CREB1 group (CREB1, ATF2, ATF4, CREB3L3, CREB3L1, CREB3L4, CREB3L2, CREB3, CREB5, ATF6B), CACNA1C group (CACNA1C, CACNA1D, CACNA1F, CACNA1S), PDX1 and ITPR3.
* PRKACB/PRKACA inhibits ABCC8.
* RAPGEF4 activates the complex of RIMS2 + PCLO and RYR2/107527206 [RYR2].
* RAPGEF4 inhibits ABCC8.
* The complex of RIMS2 + PCLO activates RAB3A.
* GIP activates GPR119.
* GPR119 activates GNAS/107529353 [GNAS].
* ADCYAP1 activates ADCYAP1R1.
* ADCYAP1R1 activates GNAS/107529353 [GNAS] and GNAQ/GNA11.
* GNAQ/GNA11 activates PLCB4 group (PLCB4, PLCB1, PLCB3, PLCB2).
* PLCB4 group activates D-myo-Inositol 1,4,5-trisphosphate and Diacylglycerol.
* D-myo-Inositol 1,4,5-trisphosphate activates ITPR3.
* Diacylglycerol activates PRKCA/PRKCB/PRKCG.
* CCK activates CCKAR.
* CCKAR activates GNAQ/GNA11.
* Acetylcholine activates CHRM3.
* CHRM3 activates GNAQ/GNA11.
* Fatty acid activates FFAR1.
* FFAR1 activates GNAQ/GNA11.

[Genes]
* FXYD2 (107530783): sodium/potassium-transporting ATPase subunit gamma [K01538]
* ATP1A3 (107534181): sodium/potassium-transporting ATPase subunit alpha-3 isoform X1 [K01539; EC 7.2.2.13]
* ATP1A4 (107538456): sodium/potassium-transporting ATPase subunit alpha-4 [K01539; EC 7.2.2.13]
* ATP1A1 (107545330): sodium/potassium-transporting ATPase subunit alpha-1 [K01539; EC 7.2.2.13]
* ATP1B1 (107529056): sodium/potassium-transporting ATPase subunit beta-1 [K01540]
* 107534499: sodium/potassium-transporting ATPase subunit beta [K01540]
* ATP1B3 (107534704): sodium/potassium-transporting ATPase subunit beta-3 [K01540]
* ATP1B4 (107537932): protein ATP1B4 isoform X1 [K01540]
* ATP1B2 (107544529): sodium/potassium-transporting ATPase subunit beta-2 [K01540]
* PRKCA (107538300): protein kinase C alpha type [K02677; EC 2.7.11.13]
* CHRM3 (107542477): muscarinic acetylcholine receptor M3 [K04131]
* CCKAR (107541217): cholecystokinin receptor type A [K04194]
* FFAR1 (107543433): free fatty acid receptor 1 [K04325]
* PRKACB (107543188): cAMP-dependent protein kinase catalytic subunit beta isoform X1 [K04345; EC 2.7.11.11]
* PRKACA (107544336): cAMP-dependent protein kinase catalytic subunit alpha [K04345; EC 2.7.11.11]
* RAPGEF4 (107531114): rap guanine nucleotide exchange factor 4 isoform X1 [K04351]
* ATF4 (107531265): cyclic AMP-dependent transcription factor ATF-4 [K04374]
* ATF2 (107532468): cyclic AMP-dependent transcription factor ATF-2 isoform X1 [K04450]
* CAMK2D (107527851): calcium/calmodulin-dependent protein kinase type II subunit delta isoform X1 [K04515; EC 2.7.11.17]
* CAMK2A (107535228): calcium/calmodulin-dependent protein kinase type II subunit alpha isoform X1 [K04515; EC 2.7.11.17]
* CAMK2B (107542053): calcium/calmodulin-dependent protein kinase type II subunit beta [K04515; EC 2.7.11.17]
* CAMK2G (107545830): calcium/calmodulin-dependent protein kinase type II subunit gamma isoform X1 [K04515; EC 2.7.11.17]
* STX1A (107526540): syntaxin 1A [K04560]
* GLP1R (107545556): glucagon-like peptide 1 receptor [K04581]
* ADCYAP1R1 (107544424): pituitary adenylate cyclase-activating polypeptide type I receptor isoform X1 [K04587]
* GNAS (107529329): guanine nucleotide-binding protein G(s) subunit alpha isoforms short isoform X1 [K04632]
* 107529353: neuroendocrine secretory protein 55-like [K04632]
* GNAQ (107544926): guanine nucleotide-binding protein G(q) subunit alpha [K04634]
* GNA11 (107544328): guanine nucleotide-binding protein subunit alpha-11 [K04635]
* CACNA1C (107546425): voltage-dependent L-type calcium channel subunit alpha-1C isoform X1 [K04850]
* CACNA1D (107534931): voltage-dependent L-type calcium channel subunit alpha-1D isoform X1 [K04851]
* CACNA1F (107541372): LOW QUALITY PROTEIN: voltage-dependent L-type calcium channel subunit alpha-1F [K04853]
* CACNA1S (107536018): voltage-dependent L-type calcium channel subunit alpha-1S [K04857]
* KCNMA1 (107545799): calcium-activated potassium channel subunit alpha-1 [K04936]
* KCNMB1 (107540345): calcium-activated potassium channel subunit beta-1 [K04937]
* KCNMB2 (107541098): calcium-activated potassium channel subunit beta-2 isoform X1 [K04938]
* KCNMB3 (107541085): calcium-activated potassium channel subunit beta-3 [K04939]
* KCNMB4 (107526648): calcium-activated potassium channel subunit beta-4 [K04941]
* KCNN1 (107535323): potassium intermediate/small conductance calcium-activated channel subfamily N member 1 [K04942]
* KCNN2 (107546518): potassium intermediate/small conductance calcium-activated channel subfamily N member 2 [K04943]
* KCNN3 (107543920): potassium intermediate/small conductance calcium-activated channel subfamily N member 3 [K04944]
* KCNN4 (107542255): intermediate conductance calcium-activated potassium channel protein 4 [K04945]
* ITPR3 (107541588): inositol 1,4,5-trisphosphate receptor type 3 [K04960]
* 107527206: ryanodine receptor 2 [K04962]
* RYR2 (107542403): ryanodine receptor 2 [K04962]
* TRPM4 (107531894): transient receptor potential cation channel subfamily M member 4 [K04979]
* KCNJ11 (107546740): ATP-sensitive inward rectifier potassium channel 11 [K05004]
* ABCC8 (107546729): ATP-binding cassette sub-family C member 8 [K05032]
* CCK (107524323): cholecystokinin [K05226]
* GIP (107544239): gastric inhibitory polypeptide [K05258]
* GCG (107523948): glucagon isoform X1 [K05259]
* ADCYAP1 (107535945): pituitary adenylate cyclase-activating polypeptide [K05262]
* PLCB4 (107536366): 1-phosphatidylinositol 4,5-bisphosphate phosphodiesterase beta-4 isoform X1 [K05858; EC 3.1.4.11]
* PLCB1 (107536369): 1-phosphatidylinositol 4,5-bisphosphate phosphodiesterase beta-1 [K05858; EC 3.1.4.11]
* PLCB3 (107539797): 1-phosphatidylinositol 4,5-bisphosphate phosphodiesterase beta-3 [K05858; EC 3.1.4.11]
* PLCB2 (107542967): 1-phosphatidylinositol 4,5-bisphosphate phosphodiesterase beta-2 [K05858; EC 3.1.4.11]
* CREB1 (107524712): cyclic AMP-responsive element-binding protein 1 isoform X1 [K05870]
* SLC2A1 (107544367): solute carrier family 2, facilitated glucose transporter member 1 [K07299]
* SLC2A2 (107529525): solute carrier family 2, facilitated glucose transporter member 2 [K07593]
* PDX1 (107534356): pancreas/duodenum homeobox protein 1 [K07594]
* RAB3A (107535327): ras-related protein Rab-3A [K07882]
* ADCY1 (107526004): adenylate cyclase type 1 [K08041; EC 4.6.1.1]
* ADCY2 (107540528): adenylate cyclase type 2 [K08042; EC 4.6.1.1]
* ADCY3 (107534062): adenylate cyclase type 3 [K08043; EC 4.6.1.1]
* ADCY4 (107531740): adenylate cyclase type 4 [K08044; EC 4.6.1.1]
* ADCY5 (107527242): adenylate cyclase type 5 isoform X1 [K08045; EC 4.6.1.1]
* ADCY6 (107528232): adenylate cyclase type 6 isoform X1 [K08046; EC 4.6.1.1]
* ADCY7 (107531029): adenylate cyclase type 7 [K08047; EC 4.6.1.1]
* ADCY8 (107539500): adenylate cyclase type 8 isoform X1 [K08048; EC 4.6.1.1]
* ADCY9 (107535777): adenylate cyclase type 9 isoform X1 [K08049; EC 4.6.1.1]
* GPR119 (107539456): glucose-dependent insulinotropic receptor [K08424]
* CREB5 (107544390): cyclic AMP-responsive element-binding protein 5 isoform X1 [K09047]
* CREB3L3 (107525737): cyclic AMP-responsive element-binding protein 3-like protein 3 isoform X1 [K09048]
* CREB3L1 (107530327): cyclic AMP-responsive element-binding protein 3-like protein 1 [K09048]
* CREB3L4 (107543873): cyclic AMP-responsive element-binding protein 3-like protein 4 [K09048]
* CREB3L2 (107544136): cyclic AMP-responsive element-binding protein 3-like protein 2 isoform X1 [K09048]
* CREB3 (107544933): cyclic AMP-responsive element-binding protein 3 [K09048]
* ATF6B (107539006): cyclic AMP-dependent transcription factor ATF-6 beta isoform X1 [K09049]
* GCK (107542054): glucokinase [K12407; EC 2.7.1.2]
* VAMP2 (107544497): vesicle-associated membrane protein 2 [K13504]
* RIMS2 (107546043): regulating synaptic membrane exocytosis protein 2 [K15297]
* PCLO (107527171): protein piccolo [K16882]
* SNAP25 (107536372): synaptosomal-associated protein 25 [K18211]
* PRKCB (107544745): protein kinase C beta type [K19662; EC 2.7.11.13]
* PRKCG (107540426): protein kinase C gamma type [K19663; EC 2.7.11.13]
